# RNA biosynthesis > transcriptional regulation > transcription factor (HSF)

Organism: Malus domestica
Source: MapMan bin assignment (PLAZA 5.0)

Genes assigned to this bin (38):
- MD00G1007800
- MD00G1095900
- MD00G1118600
- MD01G1198700
- MD02G1046900
- MD02G1082000
- MD02G1171800
- MD03G1258300
- MD04G1017400
- MD04G1064700
- MD04G1181100
- MD05G1213800
- MD05G1313700
- MD06G1037900
- MD07G1266500
- MD08G1064100
- MD08G1098200
- MD09G1233700
- MD10G1197700
- MD10G1274400
- MD11G1278900
- MD12G1017900
- MD12G1079300
- MD12G1184500
- MD13G1018800
- MD13G1199700
- MD14G1015900
- MD14G1075200
- MD14G1075400
- MD15G1057700
- MD15G1080700
- MD15G1185400
- MD15G1209400
- MD15G1283700
- MD16G1016700
- MD16G1199800
- MD16G1271200
- MD17G1230100

Identifier: 15.5.13
Parent bin: RNA biosynthesis > transcriptional regulation
